Photosynthesis > photophosphorylation > chlororespiration > NADH dehydrogenase-like (NDH) complex > subcomplex B
Spirodela polyrhiza, MapMan bin assignment (MapMan store resource 545)

Identifier: 1.1.8.1.3
Parent bin: Photosynthesis > photophosphorylation > chlororespiration > NADH dehydrogenase-like (NDH) complex
Child terms with annotated genes: Photosynthesis > photophosphorylation > chlororespiration > NADH dehydrogenase-like (NDH) complex > subcomplex B > component PnsB1/NDF1 (1); Photosynthesis > photophosphorylation > chlororespiration > NADH dehydrogenase-like (NDH) complex > subcomplex B > component PnsB2/NDF2 (1); Photosynthesis > photophosphorylation > chlororespiration > NADH dehydrogenase-like (NDH) complex > subcomplex B > component PnsB3/NDF4 (1); Photosynthesis > photophosphorylation > chlororespiration > NADH dehydrogenase-like (NDH) complex > subcomplex B > component PnsB4/NDF6 (1); Photosynthesis > photophosphorylation > chlororespiration > NADH dehydrogenase-like (NDH) complex > subcomplex B > component PnsB5/NDH18 (1)

Photosynthesis > photophosphorylation > chlororespiration > NADH dehydrogenase-like (NDH) complex > subcomplex B > component PnsB1/NDF1 (1):
- spipo5g0041000

Photosynthesis > photophosphorylation > chlororespiration > NADH dehydrogenase-like (NDH) complex > subcomplex B > component PnsB2/NDF2 (1):
- spipo2g0010900

Photosynthesis > photophosphorylation > chlororespiration > NADH dehydrogenase-like (NDH) complex > subcomplex B > component PnsB3/NDF4 (1):
spipo0g0178100

Photosynthesis > photophosphorylation > chlororespiration > NADH dehydrogenase-like (NDH) complex > subcomplex B > component PnsB4/NDF6 (1):
- spipo20g0036700

Photosynthesis > photophosphorylation > chlororespiration > NADH dehydrogenase-like (NDH) complex > subcomplex B > component PnsB5/NDH18 (1):
spipo2g0056100
